Glycerophospholipid metabolism in Chitinophaga ginsengisoli

Class: Membrane lipid metabolism. Proteins placed by automatic annotation (unreviewed entries).

Member: glycerol-3-phosphate dehydrogenase [NAD(P)(+)] (EC 1.1.1.94); glycerol-3-phosphate dehydrogenase (NAD(+)) (EC 1.1.1.8). Genes: gpsA (CLV42_101521, A0A2P8GP65)
  sn-glycerol 3-phosphate + NAD(+) = dihydroxyacetone phosphate + NADH + H(+) [RHEA:11092]
  sn-glycerol 3-phosphate + NADP(+) = dihydroxyacetone phosphate + NADPH + H(+) [RHEA:11096]
